Organism: Fimbriimonas ginsengisoli Gsoil 348. Proteins placed by automatic annotation (unreviewed entries).

Other members. Genes: lspA (OP10G_0106, A0A068NPG2)

Pathway: lipoprotein biosynthesis (signal peptide cleavage) (protein modification) in Fimbriimonas ginsengisoli Gsoil 348.
